RNA biosynthesis > RNA polymerase II-dependent transcription > transcription elongation > PAF1C transcription initiation and elongation complex > component VIP3/SKI8
Cardamine hirsuta, MapMan bin assignment (PLAZA 5.0)

Identifier: 15.3.5.1.6
Parent bin: RNA biosynthesis > RNA polymerase II-dependent transcription > transcription elongation > PAF1C transcription initiation and elongation complex

Genes assigned to this bin (1):
- CARHR237730
